Galactose metabolism in Clostridium drakei

Class: Carbohydrate metabolism. Proteins placed by automatic annotation (unreviewed entries).

Member: UDP-glucose 4-epimerase (EC 5.1.3.2). Genes: B9W14_12885 (A0A2U8DRW4)
  UDP-alpha-D-glucose = UDP-alpha-D-galactose [RHEA:22168]
